Alanine and Aspartate Metabolism in Moellerella wisconsensis ATCC 35017
Subsystem of EMBL GEMs Moellerella wisconsensis ATCC 35017, a genome-scale metabolic model of Moellerella wisconsensis ATCC 35017. It holds 8 reactions and 8 genes.
The model file names no subsystems; reactions are grouped by the subsystem or pathway that their identifiers have in BiGG, VMH, KEGG or MetaCyc, so a group may be only a fragment of its pathway.

1. Alanine racemase, EC 5.1.1.1
   L-Alanine ⇌ D-Alanine  (cytosol)
   Genes: WP_053907527.1 or WP_053908254.1

2. D-Amino acid dehydrogenase, EC 1.4.99.1
   D-Alanine + FAD + H2O → FADH2 + Ammonium + Pyruvate  (cytosol)
   Genes: WP_053908253.1

3. L-alanine transaminase, EC 2.6.1.2
   2-Oxoglutarate + L-Alanine ⇌ L-Glutamate + Pyruvate  (cytosol)
   Genes: WP_053908072.1

4. Aspartate transaminase, EC 2.6.1.1
   2-Oxoglutarate + L-Aspartate ⇌ L-Glutamate + Oxaloacetate  (cytosol)
   Genes: WP_053908832.1

5. L-asparaginase, EC 3.5.1.38
   L-Asparagine + H2O → L-Aspartate + Ammonium  (periplasm)
   Genes: WP_053908542.1

6. L-asparaginase, EC 3.5.1.38
   L-Asparagine + H2O → L-Aspartate + Ammonium  (cytosol)
   Genes: WP_053908542.1

7. Asparagine synthetase, EC 6.3.1.1
   L-Aspartate + ATP + Ammonium → AMP + L-Asparagine + H+ + Diphosphate  (cytosol)
   Genes: WP_047255511.1

8. L-aspartase, EC 4.3.1.1
   L-Aspartate → Fumarate + Ammonium  (cytosol)
   Genes: WP_053907023.1

Genes: WP_053907527.1, WP_053908254.1, WP_053908072.1, WP_053908542.1, WP_047255511.1, WP_053907023.1, WP_053908832.1, WP_053908253.1